Organism: Bradyrhizobium pachyrhizi. Proteins placed by automatic annotation (unreviewed entries).

Sub-pathway: D-glyceraldehyde 3-phosphate and glycerone phosphate from D-glucose
Step 2 of 4: glucose-6-phosphate isomerase (EC 5.3.1.9). Genes: tal (GPL21_19955, A0A844STN5)
  alpha-D-glucose 6-phosphate = beta-D-fructose 6-phosphate [RHEA:11816]
Step 4 of 4: fructose-bisphosphate aldolase (EC 4.1.2.13). Genes: GPL21_22340 (A0A844SZK5), GPL21_31500 (A0A844T3G4), GPL21_31495 (A0A844T4M5)
  beta-D-fructose 1,6-bisphosphate = D-glyceraldehyde 3-phosphate + dihydroxyacetone phosphate [RHEA:14729]

Sub-pathway: D-glyceraldehyde 3-phosphate from glycerone phosphate
Step 1 of 1: triose-phosphate isomerase (EC 5.3.1.1). Genes: tpiA (GPL21_04130, A0A844SAH8)
  D-glyceraldehyde 3-phosphate = dihydroxyacetone phosphate [RHEA:18585]

Sub-pathway: pyruvate from D-glyceraldehyde 3-phosphate
Step 2 of 5: phosphoglycerate kinase (EC 2.7.2.3). Genes: pgk (GPL21_31490, A0A844SZQ9)
  (2R)-3-phosphoglycerate + ATP = (2R)-3-phospho-glyceroyl phosphate + ADP [RHEA:14801]
Step 3 of 5: phosphoglycerate mutase (2,3-diphosphoglycerate-dependent) (EC 5.4.2.11); phosphoglycerate mutase (2,3-diphosphoglycerate-independent) (EC 5.4.2.12). Genes: gpmA (GPL21_09780, A0A844SNA7)
  (2R)-2-phosphoglycerate = (2R)-3-phosphoglycerate [RHEA:15901]
Step 4 of 5: phosphopyruvate hydratase (EC 4.2.1.11). Genes: eno (GPL21_04205, A0A844SB72)
  (2R)-2-phosphoglycerate = phosphoenolpyruvate + H2O [RHEA:10164]
Step 5 of 5: pyruvate kinase (EC 2.7.1.40). Genes: pyk (GPL21_15140, A0A844SGU6), pyk (GPL21_06410, A0A844SMU8)
  pyruvate + ATP = phosphoenolpyruvate + ADP + H(+) [RHEA:18157]

Not placed at a step:
Other members. Genes: GPL21_21055 (A0A844SXK4)

Pathway: glycolysis (carbohydrate degradation) in Bradyrhizobium pachyrhizi.
